Organism: Oryza sativa ssp. japonica
Source: MapMan bin assignment (PLAZA 5.0)

Genes assigned to this bin (1):
- LOC4329546 (poly [ADP-ribose] polymerase 3-like)

MapMan bin: DNA damage response > nonhomologous end-joining (NHEJ) repair > protein ADP-ribosyltransferase (PARP3)
Identifier: 14.4.4
Parent bin: DNA damage response > nonhomologous end-joining (NHEJ) repair
